Organism: Photobacterium gaetbulicola Gung47. Proteins placed by automatic annotation (unreviewed entries).

Sub-pathway: xanthine from guanine
Step 1 of 1: guanine deaminase (EC 3.5.4.3). Genes: H744_2c2484 (A0A0C5X1D1)
  guanine + H2O + H(+) = xanthine + NH4(+) [RHEA:14665]

Pathway: guanine degradation (purine metabolism) in Photobacterium gaetbulicola Gung47.
